Thiamine biosynthesis in Limihaloglobus sulfuriphilus SM-Chi-D1

Genome GCF_001999965.1 (Planctomycetota); 6 of 11 orthologous groups present.

- ThiC, 4-amino-2-methyl-5-hydroxymethylpyrimidine (HMP) synthase ThiC (COG0422; EC 4.1.99.17): SMSP2_RS02535 (WP_146682457.1, 438 aa)
- ThiS, Sulfur carrier protein ThiS (COG2104): SMSP2_RS09800 (WP_146683777.1, 70 aa)
- ThiE, Thiamine monophosphate synthase (COG0352; EC 2.5.1.3): SMSP2_RS13225 (WP_146684510.1, 350 aa)
- ThiG, Thiazole synthase ThiGH, ThiG subunit (COG2022; EC 2.8.1.10): SMSP2_RS09805 (WP_146683778.1, 258 aa)
- ThiH, 2-iminoacetate synthase ThiH (COG1060; EC 4.1.99.19): SMSP2_RS07795 (WP_146683414.1, 497 aa), SMSP2_RS09810 (WP_146683779.1, 382 aa)
- ThiL, Thiamine monophosphate kinase (COG0611; EC 2.7.4.16): SMSP2_RS03055 (WP_146682552.1, 307 aa)
Not found in this genome: ThiD (COG0351), ThiI (COG0301), ThiM (COG2145), ThiN (COG1564), ThiR (COG1992)
